Organism: Noviherbaspirillum cavernae. Proteins placed by automatic annotation (unreviewed entries).

Sub-pathway: S-adenosyl-L-methionine from L-methionine
Step 1 of 1: methionine adenosyltransferase (EC 2.5.1.6). Genes: metK (D3870_01815, A0A418WXL0)
  L-methionine + ATP + H2O = S-adenosyl-L-methionine + phosphate + diphosphate [RHEA:21080]

Pathway: S-adenosyl-L-methionine biosynthesis (amino-acid biosynthesis) in Noviherbaspirillum cavernae.
